Arginine biosynthesis - Nitrospira sp. KM1
KEGG pathway nif00220
Organism: Nitrospira sp. KM1 (Prokaryotes > Bacteria > Nitrospirota > Nitrospira)
Derived from the reference map by orthology, which does not show that the pathway is active here.
Only part of this genome's gene assignments is listed here.
Class: Metabolism > Amino acid metabolism

[Ornithine-ammonia cycle (module M00978, complete in this genome)]
Step 1: Ammonia => L-Glutamine. ATP + L-Glutamate + Ammonia <=> ADP + Orthophosphate + L-Glutamine (R00253, EC 6.3.1.2). Catalysed by glutamine synthetase: glnA (W02_39300).
Step 2: L-Glutamine => Carbamoyl phosphate. 2 ATP + L-Glutamine + HCO3- + H2O <=> 2 ADP + Orthophosphate + L-Glutamate + Carbamoyl phosphate (R00575, EC 6.3.5.5). Catalysed by carbamoyl-phosphate synthase large subunit: carB (W02_11970); carbamoyl-phosphate synthase small subunit: carA (W02_12000).
Step 3: Carbamoyl phosphate => L-Citrulline. Carbamoyl phosphate + L-Ornithine <=> Orthophosphate + L-Citrulline (R01398, EC 2.1.3.3). Catalysed by ornithine carbamoyltransferase: argF (W02_27680).
Step 4: L-Citrulline => N-(L-Arginino)succinate. ATP + L-Citrulline + L-Aspartate <=> AMP + Diphosphate + N-(L-Arginino)succinate (R01954, EC 6.3.4.5). Catalysed by argininosuccinate synthase: argG (W02_27690).
Step 5: N-(L-Arginino)succinate => L-Arginine. N-(L-Arginino)succinate <=> Fumarate + L-Arginine (R01086, EC 4.3.2.1). Catalysed by argininosuccinate lyase: argH (W02_27700).
Step 6: L-Arginine => CO2 + Ammonia. L-Arginine + 2 H2O <=> L-Ornithine + CO2 + 2 Ammonia (R13308, EC 3.5.3.27). Catalysed by arginine dihydrolase: W02_28190.

[Ornithine biosynthesis, glutamate => ornithine (module M00028, complete in this genome)]
Step 1: L-Glutamate => N-Acetyl-L-glutamate. Acetyl-CoA + L-Glutamate <=> CoA + N-Acetyl-L-glutamate (R00259, EC 2.3.1.1). Catalysed by glutamate N-acetyltransferase / amino-acid N-acetyltransferase: argJ (W02_08270).
Step 2: N-Acetyl-L-glutamate => N-Acetyl-L-glutamate 5-phosphate. ATP + N-Acetyl-L-glutamate <=> ADP + N-Acetyl-L-glutamate 5-phosphate (R02649, EC 2.7.2.8). Catalysed by acetylglutamate kinase: argB (W02_25690).
Step 3: N-Acetyl-L-glutamate 5-phosphate => N-Acetyl-L-glutamate 5-semialdehyde. N-Acetyl-L-glutamate 5-semialdehyde + Orthophosphate + NADP+ <=> N-Acetyl-L-glutamate 5-phosphate + NADPH + H+ (R03443, EC 1.2.1.38). Catalysed by N-acetyl-gamma-glutamyl-phosphate reductase: argC (W02_08260).
Step 4: N-Acetyl-L-glutamate 5-semialdehyde => N-Acetylornithine. N-Acetylornithine + 2-Oxoglutarate <=> N-Acetyl-L-glutamate 5-semialdehyde + L-Glutamate (R02283, EC 2.6.1.11). Catalysed by acetylornithine/N-succinyldiaminopimelate aminotransferase: argD (W02_27670).
Step 5: N-Acetylornithine <=> L-Ornithine. N-Acetylornithine + L-Glutamate <=> L-Ornithine + N-Acetyl-L-glutamate (R02282, EC 2.3.1.35). Catalysed by glutamate N-acetyltransferase / amino-acid N-acetyltransferase: argJ.

[Further reactions]
L-Glutamate <=> Ammonia. L-Glutamate + NAD+ + H2O <=> 2-Oxoglutarate + Ammonia + NADH + H+ (R00243, EC 1.4.1.3). Catalysed by glutamate dehydrogenase (NAD(P)+): gdhA (W02_27180).
L-Glutamate <=> Ammonia. L-Glutamate + NADP+ + H2O <=> 2-Oxoglutarate + Ammonia + NADPH + H+ (R00248, EC 1.4.1.3). Catalysed by glutamate dehydrogenase (NAD(P)+): gdhA.
L-Glutamine => Ammonia. L-Glutamine + H2O <=> L-Glutamate + Ammonia (R00256, EC 3.5.1.2, 6.3.5.5). Catalysed by carbamoyl-phosphate synthase large subunit: carB; carbamoyl-phosphate synthase small subunit: carA; phosphoribosylformylglycinamidine synthase subunit PurQ / glutaminase: purQ (W02_39710).
Urea => Ammonia + HCO3-. Urea + 2 H2O <=> HCO3- + 2 Ammonia (R13420, EC 3.5.1.5). Catalysed by urease subunit alpha: ureC (W02_39210); urease subunit beta: ureB (W02_39200); urease subunit gamma: ureA (W02_39190).
2-Oxoglutarate => L-Glutamate. L-Aspartate + 2-Oxoglutarate <=> Oxaloacetate + L-Glutamate (R00355, EC 2.6.1.1). Catalysed by aspartate aminotransferase: aspC (W02_05800).

[Modules complete in this genome]
Ornithine biosynthesis, glutamate => ornithine (M00028)
Arginine biosynthesis, ornithine => arginine (M00844)
Ornithine-ammonia cycle (M00978)
